Fatty acid beta-oxidation in Tepidimonas charontis

Class: Lipid metabolism. Proteins placed by automatic annotation (unreviewed entries).

Member: 3-hydroxyacyl-CoA dehydrogenase (EC 1.1.1.35). Genes: fadB (Tchar_01549, A0A554XEI4), fadN (Tchar_00298, A0A554XK90)
  a (3S)-3-hydroxyacyl-CoA + NAD(+) = a 3-oxoacyl-CoA + NADH + H(+) [RHEA:22432]
